D-gluconate degradation in Pisolithus microcarpus 441

Class: Carbohydrate acid metabolism. Proteins placed by automatic annotation (unreviewed entries).

Member: gluconokinase (EC 2.7.1.12). Genes: PISMIDRAFT_93893 (A0A0C9ZM40)
  D-gluconate + ATP = 6-phospho-D-gluconate + ADP + H(+) [RHEA:19433]
